Organism: Rhodothermus marinus DSM 4252. Proteins placed by automatic annotation (unreviewed entries).

Sub-pathway: 5-phospho-alpha-D-ribose 1-diphosphate from D-ribose 5-phosphate (route I)
Step 1 of 1: ribose-phosphate diphosphokinase (EC 2.7.6.1). Genes: prs (Rmar_2416, D0MF38)
  D-ribose 5-phosphate + ATP = 5-phospho-alpha-D-ribose 1-diphosphate + AMP + H(+) [RHEA:15609]

Pathway: 5-phospho-alpha-D-ribose 1-diphosphate biosynthesis (metabolic intermediate biosynthesis) in Rhodothermus marinus DSM 4252.
